Riboflavin biosynthesis in Duncaniella freteri

Class: Cofactor biosynthesis. Proteins placed by automatic annotation (unreviewed entries).

Sub-pathway: 2-hydroxy-3-oxobutyl phosphate from D-ribulose 5-phosphate
Step 1 of 1: 3,4-dihydroxy-2-butanone-4-phosphate synthase (EC 4.1.99.12); GTP cyclohydrolase II (EC 3.5.4.25). Genes: ribBA (EZ315_06295, A0A4Z0V7W3)
  D-ribulose 5-phosphate = (2S)-2-hydroxy-3-oxobutyl phosphate + formate + H(+) [RHEA:18457]
  GTP + 4 H2O = 2,5-diamino-6-hydroxy-4-(5-phosphoribosylamino)-pyrimidine + formate + 2 phosphate + 3 H(+) [RHEA:23704]

Sub-pathway: riboflavin from 2-hydroxy-3-oxobutyl phosphate and 5-amino-6-(D-ribitylamino)uracil
Step 1 of 2: 6,7-dimethyl-8-ribityllumazine synthase (EC 2.5.1.78). Genes: ribH (EZ315_05510, A0A4Z0VAB1)
  (2S)-2-hydroxy-3-oxobutyl phosphate + 5-amino-6-(D-ribitylamino)uracil = 6,7-dimethyl-8-(1-D-ribityl)lumazine + phosphate + 2 H2O + H(+) [RHEA:26152]

Not placed at a step:
Other members. Genes: ribD (EZ315_12820, A0A4Z0V2T0)
